Organism: Brassica napus
Source: MapMan bin assignment (PLAZA 5.0)

Genes assigned to this bin (2):
- A06p09330
- C05p11010

MapMan bin: Enzyme classification > EC_2 transferases > EC_2.2 transferase transferring aldehyde or ketonic group
Identifier: 50.2.2
Parent bin: Enzyme classification > EC_2 transferases
